Organism: Daucus carota
Source: MapMan bin assignment (PLAZA 5.0)

Genes assigned to this bin (1):
- DCAR_029945

MapMan bin: RNA processing > organelle machinery > RNA modification > C-to-U RNA editing > PPR-type RNA editing factor activities > RNA editing factor (SLO1)
Identifier: 16.11.3.3.4.1
Parent bin: RNA processing > organelle machinery > RNA modification > C-to-U RNA editing > PPR-type RNA editing factor activities
